Pantothenate/CoA biosynthesis in Thermoclostridium stercorarium sub stercorarium DSM 8532

Genome GCF_000331995.1 (Clostridia); 3 of 13 orthologous groups present.

- PanK, Pantothenate kinase (COG5146; EC 2.7.1.33): CST_RS05455 (WP_015358845.1, 279 aa)
- CoaD, Phosphopantetheine adenylyltransferase (COG0669; EC 2.7.7.3): CST_RS03655 (WP_015358481.1, 160 aa)
- CoaE, Dephospho-CoA kinase (COG0237; EC 2.7.1.24): CST_RS04530 (WP_015358654.1, 199 aa)
Not found in this genome: PanB (COG0413), PanE (COG1893), PanD (COG0853), GadA (COG0076), PanC (COG0414), aPPS (COG1701), CoaA (COG1072), PoK (COG1829), CoaBC (COG0452), CAB4 (COG1019)
